AGORA2 Citrobacter sp 30 2: Lipopolysaccharide biosynthesis
Organism: Citrobacter sp 30 2
30 reactions and 24 genes.

1. 3-deoxy-D-manno-octulosonic-acid 8-phosphate synthease, reversible, EC 2.5.1.55
   D-Arabinose 5-phosphate + H2O + Phosphoenolpyruvate <-> 3-Deoxy-D-manno-octulosonate 8-phosphate + phosphate  (cytosol)
   Genes: 469595.3.peg.164

2. 3-deoxy-manno-octulosonate-8-phosphatase, EC 3.1.3.45
   H2O + 3-Deoxy-D-manno-octulosonate 8-phosphate -> 3-Deoxy-D-manno-2-octulosonate + phosphate  (cytosol)
   Genes: 469595.3.peg.3001

3. 3-deoxy-manno-octulosonate cytidylyltransferase, EC 2.7.7.38
   CTP + 3-Deoxy-D-manno-2-octulosonate -> CMP-3-deoxy-D-manno-octulosonate + Diphosphate  (cytosol)
   Genes: 469595.3.peg.1553

4. 3-deoxy-D-manno-octulosonic acid transferase, EC 2.4.99.13
   CMP-3-deoxy-D-manno-octulosonate + KDO-lipid IV(A) <-> CMP + H+ + KDO(2)-lipid IV(A)  (cytosol)
   Genes: 469595.3.peg.3839

5. Endotoxin Synthesis (lauroyl transferase), EC 2.3.1.-
   Dodecanoyl-ACP (n-C12:0ACP) + KDO(2)-lipid IV(A) -> acyl carrier protein + KDO(2)-lipid IV(A) with laurate  (cytosol)
   Genes: 469595.3.peg.1659 or 469595.3.peg.776

6. Endotoxin Synthesis (myristoyl transferase), EC 2.3.1.-
   KDO(2)-lipid IV(A) with laurate + Myristoyl-ACP (n-C14:0ACP) -> acyl carrier protein + KDO(2)-lipid (A)  (cytosol)
   Genes: 469595.3.peg.283

7. heptosyltransferase I (LPS core synthesis), EC 2.4.1.-
   ADP-L-glycero-D-manno-heptose + KDO(2)-lipid (A) -> ADP + H+ + heptosyl-kdo2-lipidA  (cytosol)
   Genes: 469595.3.peg.3832

8. heptosyltransferase II (LPS core synthesis), EC 2.4.1.-
   ADP-L-glycero-D-manno-heptose + heptosyl-kdo2-lipidA -> ADP + H+ + heptosyl-heptosyl-kdo2-lipidA  (cytosol)
   Genes: 469595.3.peg.3831 and 469595.3.peg.3833

9. LPS heptose kinase I (LPS core synthesis), EC 2.7.1.166
   ATP + heptosyl-heptosyl-kdo2-lipidA -> ADP + H+ + phospho-heptosyl-heptosyl-kdo2-lipidA  (cytosol)
   Genes: 469595.3.peg.3836

10. heptosyltransferase III (LPS core synthesis), EC 2.4.1.-
   ADP-L-glycero-D-manno-heptose + phospho-heptosyl-heptosyl-kdo2-lipidA -> ADP + H+ + heptosyl-phospho-heptosyl-heptosyl-kdo2-lipidA  (cytosol)
   Genes: 469595.3.peg.3838

11. LPS heptose kinase II (LPS core synthesis), EC 2.7.1.167
   ATP + heptosyl-phospho-heptosyl-heptosyl-kdo2-lipidA -> ADP + H+ + phospho-heptosyl-phospho-heptosyl-heptosyl-kdo2-lipidA  (cytosol)
   Genes: 469595.3.peg.3827

12. 3-deoxy-D-manno-octulosonic acid transferase III (LPS core biosynthesis), EC 2.4.99.12
   CMP-3-deoxy-D-manno-octulosonate + phospho-heptosyl-phospho-heptosyl-heptosyl-kdo2-lipidA -> CMP + H+ + kdo-phospho-heptosyl-phospho-heptosyl-heptosyl-kdo2-lipidA  (cytosol)

13. rhamnosyltransferase I (LPS core biosynthesis), EC 2.4.1.-
   dTDP-L-rhamnose + kdo-phospho-heptosyl-phospho-heptosyl-heptosyl-kdo2-lipidA -> dTDP + H+ + inner core oligosaccharide lipid A (E coli)  (cytosol)

14. glucosyltransferase I (LPS core synthesis), EC 2.4.1.-
   inner core oligosaccharide lipid A (E coli) + UDPglucose -> glucosyl-inner core oligosaccharide lipid A + H+ + UDP  (cytosol)
   Genes: 469595.3.peg.3837

15. galactosyltransferase I (LPS core synthesis), EC 2.4.1.-
   glucosyl-inner core oligosaccharide lipid A + UDPglucose -> galactosyl-glucosyl-inner core oligosaccharide lipid A + H+ + UDP  (cytosol)

16. glucosyltransferase II (LPS core synthesis), EC 2.4.1.-
   galactosyl-glucosyl-inner core oligosaccharide lipid A + UDPglucose -> glucosyl-galactosyl-glucosyl-inner core oligosaccharide lipid A + H+ + UDP  (cytosol)

17. glucosyltransferase III (LPS core synthesis), EC 2.4.1.-
   glucosyl-galactosyl-glucosyl-inner core oligosaccharide lipid A + UDPglucose -> glucosyl-glucosyl-galactosyl-glucosyl-inner core oligosaccharide lipid A + H+ + UDP  (cytosol)

18. heptosyltransferase IV (LPS core synthesis), EC 2.4.1.56
   ADP-L-glycero-D-manno-heptose + glucosyl-glucosyl-galactosyl-glucosyl-inner core oligosaccharide lipid A -> ADP + core oligosaccharide lipid A + H+  (cytosol)

19. 3-deoxy-D-manno-octulosonic acid transferase, EC 2.4.99.12
   CMP-3-deoxy-D-manno-octulosonate + 2,3,23-Tetrakis(beta-hydroxymyristoyl)-D-glucosaminyl-1,6-beta-D-glucosamine 1,4-bisphosphate -> CMP + H+ + KDO-lipid IV(A)  (cytosol)
   Genes: 469595.3.peg.3839

20. sedoheptulose 7-phosphate isomerase (reversible), EC 5.3.1.-
   Sedoheptulose 7-phosphate <-> D-Glycero-D-manno-heptose 7-phosphate  (cytosol)
   Genes: 469595.3.peg.26 or 469595.3.peg.2954

21. D-glycero-D-manno-heptose 7-phosphate kinase, EC 2.7.1.167, 2.7.7.70
   ATP + D-Glycero-D-manno-heptose 7-phosphate -> ADP + D-Glycero-D-manno-heptose 1,7-bisphosphate + H+  (cytosol)
   Genes: 469595.3.peg.2855

22. D-glycero-D-manno-heptose 1,7-bisphosphate phosphatase, EC 3.1.3.82, 3.1.3.83
   D-Glycero-D-manno-heptose 1,7-bisphosphate + H2O -> D-Glycero-D-manno-heptose 1-phosphate + phosphate  (cytosol)
   Genes: 469595.3.peg.3517

23. D-glycero-D-manno-hepose 1-phosphate adenyltransferase, EC 2.7.1.167, 2.7.7.70
   ATP + D-Glycero-D-manno-heptose 1-phosphate + H+ -> ADP-D-glycero-D-manno-heptose + Diphosphate  (cytosol)
   Genes: 469595.3.peg.2855

24. ADP-D-glycero-D-manno-heptose epimerase, EC 5.1.3.20
   ADP-D-glycero-D-manno-heptose -> ADP-L-glycero-D-manno-heptose  (cytosol)
   Genes: 469595.3.peg.3830

25. dTDP-4-dehydrorhamnose reductase, reversible, EC 1.1.1.133
   dTDP-4-dehydro-6-deoxy-L-mannose(2-) + H+ + NADPH <-> dTDP-L-rhamnose + NADP+  (cytosol)

26. UDP-3-O-acetylglucosamine deacetylase, EC 3.5.1.108
   H2O + UDP-3-O-(3-hydroxytetradecanoyl)-N-acetylglucosamine -> Acetate + UDP-3-O-(3-hydroxytetradecanoyl)-D-glucosamine  (cytosol)
   Genes: 469595.3.peg.3407

27. UDP-3-O-(3-hydroxymyristoyl)glucosamine acyltransferase, EC 2.3.1.191
   (R)-3-Hydroxytetradecanoyl-[acyl-carrier protein] + UDP-3-O-(3-hydroxytetradecanoyl)-D-glucosamine -> acyl carrier protein + H+ + UDP-2,3-bis(3-hydroxytetradecanoyl)glucosamine  (cytosol)
   Genes: 469595.3.peg.3496

28. Lipid A disaccaride synthase, EC 2.4.1.182
   2,3-Bis(3-hydroxytetradecanoyl)-beta-D-glucosaminyl 1-phosphate + UDP-2,3-bis(3-hydroxytetradecanoyl)glucosamine -> H+ + Lipid A Disaccharide + UDP  (cytosol)
   Genes: 469595.3.peg.3499

29. Tetraacyldisaccharide 4kinase, EC 2.7.1.130
   ATP + Lipid A Disaccharide -> ADP + H+ + 2,3,23-Tetrakis(beta-hydroxymyristoyl)-D-glucosaminyl-1,6-beta-D-glucosamine 1,4-bisphosphate  (cytosol)
   Genes: 469595.3.peg.1550

30. UDP-sugar hydrolase, EC 3.6.1.45
   H2O + UDP-2,3-bis(3-hydroxytetradecanoyl)glucosamine -> 2 H+ + 2,3-Bis(3-hydroxytetradecanoyl)-beta-D-glucosaminyl 1-phosphate + UMP  (cytosol)
   Genes: 469595.3.peg.1168